Ferroptosis - Dermochelys coriacea (leatherback sea turtle)
KEGG pathway dcc04216
Organism: Dermochelys coriacea (leatherback sea turtle) (Eukaryotes > Animals > Reptiles > Testudines)
Derived from the reference map by orthology, which does not show that the pathway is active here.
Class: Cellular Processes > Cell growth and death

Interactions and regulation (reference wiring, genes placed by orthology):
  Key: -> activation, -| inhibition, => induced expression, =| repressed expression, --- binding, -+- dissociation, ..> indirect effect, -/- lost interaction, ... state change.
  Erastin -| SLC3A2
  Sorafenib (USAN/INN) -| SLC3A2
  L-Glutamate -| SLC3A2
  Sulfasalazine (USP/INN) -| SLC3A2
  RSL3 -| GPX4
  Fe3+ --- TF
  TF --- TFRC
  TFRC --- TF
  PCBP2 --- Fe2+
  VDAC2/VDAC3 -> Hydroxyl radical/Hydrogen peroxide (indirect effect)
  CYBB -> Hydroxyl radical/Hydrogen peroxide (indirect effect)
  Fe3+ --- FTL group (FTL, 119841070 [FTH1], 119841071 [FTH1], 119841072 [FTH1], 119841073 [FTH1], 119841074 [FTH1], 119841154 [FTH1], 119841161 [FTH1], 119841170 [FTH1], 119841322 [FTH1], 119841428 [FTH1], 119842048 [FTH1], 119853305 [FTH1], 119856291 [FTH1], 119857518 [FTH1], 119860978 [FTH1])
  NCOA4 --- FTL group

Genes:
  HMOX1 (119860004): heme oxygenase 1 [K00510; EC 1.14.14.18]
  119841070: ferritin heavy chain A-like isoform X1 [K00522; EC 1.16.3.1]
  119841071: ferritin heavy chain A-like [K00522; EC 1.16.3.1]
  119841072: ferritin heavy chain A-like [K00522; EC 1.16.3.1]
  119841073: ferritin heavy chain A-like [K00522; EC 1.16.3.1]
  119841074: ferritin heavy chain A [K00522; EC 1.16.3.1]
  119841154: ferritin heavy chain A-like isoform X2 [K00522; EC 1.16.3.1]
  119841161: ferritin heavy chain A-like isoform X1 [K00522; EC 1.16.3.1]
  119841170: ferritin heavy chain A-like [K00522; EC 1.16.3.1]
  119841322: ferritin heavy chain B-like [K00522; EC 1.16.3.1]
  119841428: ferritin heavy chain A-like isoform X2 [K00522; EC 1.16.3.1]
  119842048: LOW QUALITY PROTEIN: ferritin heavy chain-like [K00522; EC 1.16.3.1]
  FTL (119847081): ferritin light chain [K00522; EC 1.16.3.1]
  119853305: LOW QUALITY PROTEIN: ferritin heavy chain-like [K00522; EC 1.16.3.1]
  119856291: ferritin heavy chain-like [K00522; EC 1.16.3.1]
  119857518: ferritin heavy chain [K00522; EC 1.16.3.1]
  119860978: ferritin heavy chain-like [K00522; EC 1.16.3.1]
  SAT1 (119847145): diamine acetyltransferase 1 isoform X1 [K00657; EC 2.3.1.57]
  119849276: thialysine N-epsilon-acetyltransferase-like [K00657; EC 2.3.1.57]
  119849278: thialysine N-epsilon-acetyltransferase-like [K00657; EC 2.3.1.57]
  119849318: thialysine N-epsilon-acetyltransferase-like [K00657; EC 2.3.1.57]
  SATL1 (119861263): LOW QUALITY PROTEIN: spermidine/spermine N(1)-acetyltransferase-like protein 1 [K00657; EC 2.3.1.57]
  ACSL1 (119854708): long-chain-fatty-acid--CoA ligase 1 isoform X1 [K01897; EC 6.2.1.3]
  ACSL5 (119859317): long-chain-fatty-acid--CoA ligase 5 [K01897; EC 6.2.1.3]
  ACSL6 (119860384): long-chain-fatty-acid--CoA ligase 6 isoform X2 [K01897; EC 6.2.1.3]
  ACSL3 (119861265): long-chain-fatty-acid--CoA ligase 3 isoform X1 [K01897; EC 6.2.1.3]
  ACSL4 (119861864): long-chain-fatty-acid--CoA ligase 4 isoform X1 [K01897; EC 6.2.1.3]
  TP53 (119849273): cellular tumor antigen p53 [K04451]
  GPX4 (119848363): phospholipid hydroperoxide glutathione peroxidase isoform X1 [K05361; EC 1.11.1.12]
  PRNP (119848803): prion protein [K05634]
  TFRC (119861942): transferrin receptor protein 1 isoform X2 [K06503]
  SLC3A2 (119859093): solute carrier family 3, member 2 [K06519]
  ATG7 (119858368): ubiquitin-like modifier-activating enzyme ATG7 isoform X1 [K08337]
  ATG5 (119852501): autophagy-related protein 5 [K08339]
  NCOA4 (119858372): nuclear receptor coactivator 4 [K09289]
  STEAP3 (119863399): metalloreductase STEAP3 [K10142; EC 1.16.1.-]
  MAP1LC3B (119841158): microtubule-associated protein 1 light chain [K10435]
  MAP1LC3A (119841915): microtubule-associated protein 1 light chain [K10435]
  MAP1LC3C (119852474): microtubule-associated protein 1 light chain [K10435]
  119859368: microtubule-associated protein 1 light chain [K10435]
  GCLC (119852496): glutamate--cysteine ligase catalytic subunit isoform X1 [K11204; EC 6.3.2.2]
  GCLM (119860391): glutamate---cysteine ligase regulatory subunit [K11205]
  PCBP2 (119846140): poly(rC)-binding protein 2 [K13162]
  LPCAT3 (119850427): lysophospholipid acyltransferase 5 isoform X3 [K13515; EC 2.3.1.23, 2.3.1.-]
  CP (119861060): ceruloplasmin isoform X1 [K13624; EC 1.16.3.1]
  SLC39A8 (119854697): solute carrier family 39 (zinc transporter), member 8 [K14714]
  SLC39A14 (119848783): solute carrier family 39 (zinc transporter), member 14 [K14720]
  TF (119860903): transferrin [K14736]
  VDAC2 (119858568): voltage-dependent anion channel protein 2 [K15040]
  VDAC3 (122455374): voltage-dependent anion channel protein 3 [K15041]
  SLC11A2 (119845659): natural resistance-associated macrophage protein 2 [K21398]
  CYBB (119842815): NADPH oxidase 2 [K21421; EC 1.-.-.-]
  GSS (119841901): glutathione synthetase [K21456; EC 6.3.2.3]
